One subsystem of EMBL GEMs Nitrosomonas mobilis, a genome-scale metabolic model of Nitrosomonas mobilis: 5 reactions and 2 genes.
The model file names no subsystems; reactions are grouped by the subsystem or pathway that their identifiers have in BiGG, VMH, KEGG or MetaCyc, so a group may be only a fragment of its pathway.

1. Betaine-aldehyde dehydrogenase, EC 1.2.1.8
   Betaine aldehyde + H2O + NAD+ → Glycine betaine + 2 H+ + NADH  (cytosol)
   Genes: WP_090288670.1

2. Betaine-homocysteine S-methyltransferase, EC 2.1.1.5
   Glycine betaine + L-Homocysteine → L-Methionine + N,N-Dimethylglycine  (cytosol)

3. DMGDH
   FAD + H2O + N,N-Dimethylglycine ⇌ FADH2 + Formaldehyde + Sarcosine  (cytosol)

4. Dihydrolipoamide dehydrogenase
   NAD+ + Dihydrolipoyl carrier protein LarG → H+ + NADH + Lipoyl carrier protein LarG  (cytosol)

5. SER AL, EC 4.3.1.19
   L-Serine → H+ + Pyruvate + Ammonia  (cytosol)
   Genes: WP_090285077.1

Genes: WP_090288670.1, WP_090285077.1

Subsystem: Glycine, serine and threonine metabolism